A KEGG organism pathway
Organism: Microbacterium sediminis (Prokaryotes > Bacteria > Actinomycetota > Microbacterium)
The steps and any description are KEGG's general ones. This genome's genes are matched to them by orthology.

[Genes]
- E3O41_03510: uracil-DNA glycosylase [K03648; EC 3.2.2.27]
- E3O41_04205: A/G-specific adenine glycosylase [K03575; EC 3.2.2.31]
- E3O41_01080: DNA-3-methyladenine glycosylase [K03652; EC 3.2.2.21]
- E3O41_03785: Fpg/Nei family DNA glycosylase [K10563; EC 3.2.2.23, 4.2.99.18]
- mutM (E3O41_07850): bifunctional DNA-formamidopyrimidine glycosylase/DNA-(apurinic or apyrimidinic site) lyase [K10563; EC 3.2.2.23, 4.2.99.18]
- E3O41_06265: Fpg/Nei family DNA glycosylase [K05522; EC 3.2.2.-, 4.2.99.18]
- E3O41_11890: Fpg/Nei family DNA glycosylase [K05522; EC 3.2.2.-, 4.2.99.18]
- E3O41_02775: DNA-3-methyladenine glycosylase 2 family protein [K13529; EC 3.2.2.21]
- E3O41_03215: DNA-3-methyladenine glycosylase I [K01246; EC 3.2.2.20]
- E3O41_09080: uracil-DNA glycosylase [K21929; EC 3.2.2.27]
- E3O41_03800: exodeoxyribonuclease III [K01142; EC 3.1.11.2]
- xth (E3O41_13050): exodeoxyribonuclease III [K01142; EC 3.1.11.2]
- polA (E3O41_06645): DNA polymerase I [K02335; EC 2.7.7.7]
- ligA (E3O41_07435): NAD-dependent DNA ligase LigA [K01972; EC 6.5.1.2]

The pathway described above: Base excision repair - Microbacterium sediminis
KEGG pathway msed03410
Class: Genetic Information Processing > Replication and repair
